Folate biosynthesis - Clostridium scindens
KEGG pathway csci00790
Organism: Clostridium scindens (Prokaryotes > Bacteria > Clostridia > Lachnoclostridium)
Derived from the reference map by orthology, which does not show that the pathway is active here.
Class: Metabolism > Metabolism of cofactors and vitamins

Tetrahydrofolate biosynthesis, GTP => THF (module M00126, partly present):
Step 1: GTP => Formamidopyrimidine nucleoside triphosphate. GTP + H2O <=> Formamidopyrimidine nucleoside triphosphate (R00428, EC 3.5.4.16). Catalysed by GTP cyclohydrolase IA: folE (HDCHBGLK_03407).
Step 2: Formamidopyrimidine nucleoside triphosphate => 2,5-Diaminopyrimidine nucleoside triphosphate. Formamidopyrimidine nucleoside triphosphate + H2O <=> 2,5-Diaminopyrimidine nucleoside triphosphate + Formate (R05046, EC 3.5.4.16). Catalysed by GTP cyclohydrolase IA: folE.
Step 3: 2,5-Diaminopyrimidine nucleoside triphosphate <=> 2,5-Diamino-6-(5'-triphosphoryl-3',4'-trihydroxy-2'-oxopentyl)-amino-4-oxopyrimidine (R05048, EC 3.5.4.16). Catalysed by GTP cyclohydrolase IA: folE.
Step 4: 2,5-Diamino-6-(5'-triphosphoryl-3',4'-trihydroxy-2'-oxopentyl)-amino-4-oxopyrimidine => 7,8-Dihydroneopterin 3'-triphosphate. 7,8-Dihydroneopterin 3'-triphosphate + H2O <=> 2,5-Diamino-6-(5'-triphosphoryl-3',4'-trihydroxy-2'-oxopentyl)-amino-4-oxopyrimidine (R04639, EC 3.5.4.16). Catalysed by GTP cyclohydrolase IA: folE.
Step 5: 7,8-Dihydroneopterin 3'-triphosphate => Dihydroneopterin phosphate. Reaction R04638. No gene is listed for this step.
Step 6: Dihydroneopterin phosphate => 7,8-Dihydroneopterin. Reaction R04621. No gene is listed for this step.
Step 7: 7,8-Dihydroneopterin => 6-(Hydroxymethyl)-7,8-dihydropterin. 7,8-Dihydroneopterin <=> Glycolaldehyde + 6-(Hydroxymethyl)-7,8-dihydropterin (R03504, EC 4.1.2.25). Catalysed by dihydroneopterin aldolase / 2-amino-4-hydroxy-6-hydroxymethyldihydropteridine diphosphokinase: sulD (HDCHBGLK_03410).
Step 8: 6-(Hydroxymethyl)-7,8-dihydropterin => 6-Hydroxymethyl-7,8-dihydropterin diphosphate. ATP + 6-(Hydroxymethyl)-7,8-dihydropterin <=> AMP + 6-Hydroxymethyl-7,8-dihydropterin diphosphate (R03503, EC 2.7.6.3). Catalysed by dihydroneopterin aldolase / 2-amino-4-hydroxy-6-hydroxymethyldihydropteridine diphosphokinase: sulD.
Step 9: From the product of step 7: 6-(Hydroxymethyl)-7,8-dihydropterin => Dihydropteroate. 6-(Hydroxymethyl)-7,8-dihydropterin + 4-Aminobenzoate <=> Dihydropteroate + H2O (R03066, EC 2.5.1.15). Catalysed by dihydropteroate synthase: folP (HDCHBGLK_03409).
Step 10: From the product of step 8: 6-Hydroxymethyl-7,8-dihydropterin diphosphate => Dihydropteroate. 6-Hydroxymethyl-7,8-dihydropterin diphosphate + 4-Aminobenzoate <=> Diphosphate + Dihydropteroate (R03067, EC 2.5.1.15). Catalysed by dihydropteroate synthase: folP.
Step 11: Dihydropteroate => Dihydrofolate. ATP + Dihydropteroate + L-Glutamate <=> ADP + Orthophosphate + Dihydrofolate (R02237, EC 6.3.2.12, 6.3.2.17). Catalysed by dihydrofolate synthase / folylpolyglutamate synthase: fpgS_1 (HDCHBGLK_00579), fpgS_2 (HDCHBGLK_03406).
Step 12: Dihydrofolate <=> Tetrahydrofolate. Tetrahydrofolate + NAD+ <=> Dihydrofolate + NADH + H+ (R00936, EC 1.5.1.3). Catalysed by dihydrofolate reductase: dfrD (HDCHBGLK_03397); dihydrofolate reductase (trimethoprim resistance protein): folA (HDCHBGLK_01250). Alternatively: Tetrahydrofolate + NADP+ <=> Dihydrofolate + NADPH + H+ (R00939, EC 1.5.1.3). Catalysed by dihydrofolate reductase: dfrD; dihydrofolate reductase (trimethoprim resistance protein): folA.

Molybdenum cofactor biosynthesis, GTP => molybdenum cofactor (module M00880, partly present):
Step 1: GTP => (8S)-3',8-Cyclo-7,8-dihydroguanosine 5'-triphosphate. GTP + S-Adenosyl-L-methionine + Reduced acceptor <=> (8S)-3',8-Cyclo-7,8-dihydroguanosine 5'-triphosphate + 5'-Deoxyadenosine + L-Methionine + Acceptor (R09394, EC 4.1.99.22). Catalysed by GTP 3',8-cyclase: moaA_1 (HDCHBGLK_01922).
Step 2: (8S)-3',8-Cyclo-7,8-dihydroguanosine 5'-triphosphate => Precursor Z. (8S)-3',8-Cyclo-7,8-dihydroguanosine 5'-triphosphate + H2O <=> Precursor Z + Diphosphate (R11372, EC 4.6.1.17). Catalysed by cyclic pyranopterin monophosphate synthase: moaC (HDCHBGLK_02458).
Step 3: Precursor Z => Molybdopterin. Reaction R09395. No gene is listed for this step.
Step 4: Molybdopterin => Adenylated molybdopterin. ATP + Molybdopterin <=> Diphosphate + Adenylated molybdopterin (R09726, EC 2.7.7.75). Catalysed by molybdopterin adenylyltransferase: mog_1 (HDCHBGLK_01914), mog_2 (HDCHBGLK_02867).
Step 5: Adenylated molybdopterin => Molybdoenzyme molybdenum cofactor. Adenylated molybdopterin + Molybdate <=> Molybdoenzyme molybdenum cofactor + AMP + H2O (R09735, EC 2.10.1.1). Catalysed by molybdopterin molybdotransferase: moeA_1 (HDCHBGLK_01927), moeA_2 (HDCHBGLK_01928), moeA_3 (HDCHBGLK_02745).

Further reactions:
  7-Cyano-7-carbaguanine => 7-Aminomethyl-7-carbaguanine. 7-Aminomethyl-7-carbaguanine + 2 NADP+ <=> 7-Cyano-7-carbaguanine + 2 NADPH + 2 H+ (R07605, EC 1.7.1.13). Catalysed by 7-cyano-7-deazaguanine reductase: tilS_2 (HDCHBGLK_02621).
  Dihydrofolate <=> Folate. Dihydrofolate + NAD+ <=> Folate + NADH + H+ (R02235, EC 1.5.1.3). Catalysed by dihydrofolate reductase: dfrD; dihydrofolate reductase (trimethoprim resistance protein): folA.
  Folate => Tetrahydrofolate. Tetrahydrofolate + 2 NAD+ <=> Folate + 2 NADH + 2 H+ (R00937, EC 1.5.1.3). Catalysed by dihydrofolate reductase: dfrD; dihydrofolate reductase (trimethoprim resistance protein): folA.
  Tetrahydrofolate <=> THF-L-glutamate. ATP + Tetrahydrofolate + L-Glutamate <=> ADP + Orthophosphate + THF-L-glutamate (R00942, EC 6.3.2.17). Catalysed by dihydrofolate synthase / folylpolyglutamate synthase: fpgS_1, fpgS_2.
  Folate => Tetrahydrofolate. Tetrahydrofolate + 2 NADP+ <=> Folate + 2 NADPH + 2 H+ (R00940, EC 1.5.1.3). Catalysed by dihydrofolate reductase: dfrD; dihydrofolate reductase (trimethoprim resistance protein): folA.
  Dihydrofolate <=> Folate. Dihydrofolate + NADP+ <=> Folate + NADPH + H+ (R02236, EC 1.5.1.3). Catalysed by dihydrofolate reductase: dfrD; dihydrofolate reductase (trimethoprim resistance protein): folA.
  7,8-Dihydrobiopterin => Tetrahydrobiopterin. Tetrahydrobiopterin + NADP+ <=> 7,8-Dihydrobiopterin + NADPH + H+ (R11765, EC 1.5.1.3). Catalysed by dihydrofolate reductase: dfrD.
  THF-polyglutamate <=> THF-polyglutamate. ATP + THF-polyglutamate(n) + L-Glutamate <=> ADP + Orthophosphate + THF-polyglutamate(n+1) (R04241, EC 6.3.2.17). Catalysed by dihydrofolate synthase / folylpolyglutamate synthase: fpgS_1, fpgS_2.
